Reactions with no subsystem in Brevibacterium massiliense 5401308
Subsystem of AGORA2 Brevibacterium massiliense 5401308, a genome-scale metabolic model of Brevibacterium massiliense 5401308, version 2.01. It holds 13 reactions and 20 genes.

1. ATP synthase (four protons for one ATP), EC 3.6.3.14
   ADP [cytosol] + 4 H+ [extracellular space] + phosphate [cytosol] -> ATP [cytosol] + H2O [cytosol] + 3 H+ [cytosol]
   Genes: 1176165.3.peg.1426 and 1176165.3.peg.1427 and 1176165.3.peg.1428 and 1176165.3.peg.1429 and 1176165.3.peg.1430 and 1176165.3.peg.1431 and 1176165.3.peg.1432 and 1176165.3.peg.1433
   MetaNetX MNXR81785

2. cytochrome-c oxidase (2 protons), EC 1.9.3.1
   2 Ferrocytochrome C + 2 H+ + 0.5 O2 -> 2 Ferricytochrome c + H2O  (cytosol)
   Genes: g.25151.CDS.235 or g.25151.CDS.402 or g.25151.CDS.80
   MetaNetX MNXR68605

3. cytochrome-c oxidase (H+/e- = 2), EC 1.9.3.1
   2 Ferrocytochrome C [cytosol] + 6 H+ [cytosol] + 0.5 O2 [cytosol] -> 2 Ferricytochrome c [cytosol] + H2O [cytosol] + 4 H+ [extracellular space]
   Genes: g.25151.CDS.402 and g.25151.CDS.235 and g.25151.CDS.80 and unknown gene
   MetaNetX MNXR80471

4. cytochrome oxidase bd (ubiquinol-8: 2 protons), EC 1.10.3.14
   2 H+ [cytosol] + 0.5 O2 [cytosol] + Ubiquinol-8 [cytosol] -> H2O [cytosol] + 2 H+ [extracellular space] + Ubiquinone-8 [cytosol]
   Genes: 1176165.3.1240_19.peg or 1176165.3.1241_17.peg
   MetaNetX MNXR55178

5. flavin reductase (NAD), EC 1.5.1.36, 1.5.1.41
   H+ + NADH + Riboflavin -> NAD+ + Reduced riboflavin  (cytosol)
   Genes: g.25151.CDS.612
   MetaNetX MNXR82867

6. ferredoxin oxidoreductase, EC 1.18.1.2
   Reduced ferredoxin + NADP+ <-> Oxidized ferredoxin + H+ + NADPH  (cytosol)
   Genes: g.25151.CDS.649
   MetaNetX MNXR2293

7. hydrogenase (ubiquinone-8: 2 protons), EC 1.12.99.6
   Hydrogen [cytosol] + 2 H+ [cytosol] + Ubiquinone-8 [cytosol] -> 2 H+ [extracellular space] + Ubiquinol-8 [cytosol]
   Genes: unknown gene and g.25151.CDS.1494 and unknown genes
   MetaNetX MNXR69266

8. NADH dehydrogenase (ubiquinone-8 ), EC 1.6.5.3
   H+ + NADH + Ubiquinone-8 -> NAD+ + Ubiquinol-8  (cytosol)
   Genes: g.25151.CDS.1891
   MetaNetX MNXR83430

9. NADH dehydrogenase (demethylmenaquinone-8 & 0 protons), EC 1.6.5.3
   2-Demethylmenaquinone 8 + H+ + NADH -> 2-Demethylmenaquinol 8 + NAD+  (cytosol)
   Genes: g.25151.CDS.1891
   MetaNetX MNXR26765

10. Cytochrome oxidase, proton pump (Menaquinol), EC 1.10.3.12
   4 H+ [cytosol] + Menaquinol 8 [cytosol] + 0.5 O2 [cytosol] -> H2O [cytosol] + 4 H+ [extracellular space] + Menaquinone 8 [cytosol]
   Genes: 1176165.3.958_5.peg or 1176165.3.959_6.peg or 1176165.3.964_7.peg

11. NADH dehydrogenase (menaquinone-8 & 0 protons), EC 1.6.5.3
   H+ + Menaquinone 8 + NADH -> Menaquinol 8 + NAD+  (cytosol)
   Genes: g.25151.CDS.1891
   MetaNetX MNXR83428

12. cytochrome oxidase bd (menaquinol-8: 2 protons), EC 1.10.3.12
   2 H+ [cytosol] + Menaquinol 8 [cytosol] + 0.5 O2 [cytosol] -> H2O [cytosol] + 2 H+ [extracellular space] + Menaquinone 8 [cytosol]
   Genes: 1176165.3.1240_19.peg or 1176165.3.1241_17.peg
   MetaNetX MNXR68616

13. biomass449
   0.0030965 10-Formyltetrahydrofolate + 0.0030965 2-Demethylmenaquinone 8 + 0.0030965 5-Methyltetrahydrofolate + 0.0030965 acyl carrier protein + 0.025011 Peptidoglycan polymer (n subunits) + 0.0030965 Adenosylcobalamin + 0.42793 L-alanine + 0.0030965 S-Adenosyl-L-methionine + 0.2467 L-arginine + 0.20083 L-asparagine + 0.20083 L-aspartate + 40.1102 ATP + 0.0030965 calcium(2+) + 0.0030965 Chloride + 0.010648 cardiolipin (tetraoctadecanoyl, n-C18:0) + 0.010648 cardiolipin (14-methyl-hexadecanoyl, anteiso-C17) + 0.010648 cardiolipin (15-methyl-hexadecanoyl, iso-C17) + 0.0030965 CoA + 0.0030965 Co2+ + 0.084104 CTP + 0.0030965 Cu2+ + 0.076146 L-cysteine + 0.012071 dATP + 0.019966 dCTP + 0.019966 dGTP + DNA replication + 0.012071 dTTP + 0.0030965 FAD + 0.0030965 Fe2+ + 0.0030965 Fe3+ + 0.21909 L-glutamine + 0.21909 L-glutamate + 0.50987 Glycine + 0.001806 glycerol teichoic acid (n=45), linked, unsubstituted + 0.001806 glycerol teichoic acid (n=45), linked, D-ala substituted + 0.001806 glycerol teichoic acid (n=45), linked, glucose substituted + 0.0030965 Reduced glutathione + 0.13541 GTP + 35.5403 H2O + 0.079264 L-histidine + 0.2418 L-isoleucine + 0.0030965 potassium + 0.37539 L-leucine + 0.28544 L-lysine + 0.1278 L-methionine + 0.0030965 magnesium + 0.0030965 Mn2+ + 0.0030965 Menaquinone 8 + 0.0030965 NAD+ + 0.0030965 NADP+ + 0.010648 phosphatidylethanolamine (dioctadecanoyl, n-C18:0) + 0.010648 Phosphatidylethanolamine (14-methyl-hexadecanoyl, anteiso-C17) + 0.010648 Phosphatidylethanolamine (15-methyl-hexadecanoyl, iso-C17) + 0.010648 Phosphatidylglycerol (dioctadecanoyl, n-C18:0) + 0.010648 Phosphatidylglycerol (14-methyl-hexadecanoyl, anteiso-C17) + 0.010648 Phosphatidylglycerol (15-methyl-hexadecanoyl, iso-C17) + 0.15452 L-phenylalanine + 0.0030965 Protoheme + 0.18435 L-proline + Protein biosynthesis + 0.0030965 Putrescine + 0.0030965 Pyridoxal 5-phosphate + 0.0030965 Ubiquinone-8 + 0.0030965 Riboflavin + RNA transcription + 0.17946 L-serine + 0.0030965 Siroheme + 0.0030965 sulfate + 0.0030965 Spermidine + 0.001885 minor teichoic acid (acetylgalactosamine glucose phosphate, n=30) + 0.0030965 5,6,7,8-Tetrahydrofolate + 0.0030965 Thiamine diphosphate + 0.21107 L-threonine + 0.047202 L-tryptophan + 0.12068 L-tyrosine + 0.025011 Undecaprenyl diphosphate + 0.001806 UDP-D-glucuronate + 0.090832 UTP + 0.35223 L-valine + 0.0030965 Zinc -> 0.025011 Peptidoglycan polymer (n-1 subunits) + 40 ADP + 0.0030965 apoprotein + Produced biomass + 0.0030965 Cobinamide + 0.0030965 5,6-Dimethylbenzimidazole + 40 H+ + 39.9969 phosphate + 0.48459 Diphosphate  (cytosol)

Genes: 1176165.3.peg.1426, 1176165.3.peg.1427, 1176165.3.peg.1428, 1176165.3.peg.1429, 1176165.3.peg.1430, 1176165.3.peg.1431, 1176165.3.peg.1432, 1176165.3.peg.1433, g.25151.CDS.235, g.25151.CDS.402, g.25151.CDS.80, 1176165.3.958_5.peg, 1176165.3.959_6.peg, 1176165.3.964_7.peg, 1176165.3.1240_19.peg, 1176165.3.1241_17.peg, g.25151.CDS.612, g.25151.CDS.649, g.25151.CDS.1494, g.25151.CDS.1891